One subsystem of Path2Models BMID000000140618, a genome-scale metabolic model of Drosophila ananassae: 1 reaction and 1 gene.
The model assigns no subsystems; reactions are grouped by the KEGG pathway of their KEGG reaction, so a group may be only a fragment of its pathway. Arrows are two-way because the pipeline did not curate directions.

- H(+) + malonyl-CoA(5-) + ADP + phosphate <=> acetyl-CoA(4-) + ATP + bicarbonate in the intracellular. Acetyl-CoA:carbon-dioxide ligase (ADP-forming) (EC 6.4.1.2), encoded by ACC.

Subsystem: Tetracycline biosynthesis